Cell cycle organisation > cytokinesis > phragmoplast disassembly > NACK-PQR signalling pathway > MAPK-kinase (NQK/ANQ)
Phyllostachys edulis, MapMan bin assignment (PLAZA 5.0)

Identifier: 13.4.4.1.3
Parent bin: Cell cycle organisation > cytokinesis > phragmoplast disassembly > NACK-PQR signalling pathway

Genes assigned to this bin (6):
PH02Gene07265, PH02Gene10286, PH02Gene19483, PH02Gene22645, PH02Gene25571, PH02Gene37744
